Cell wall organisation > hemicellulose > arabinogalactan
Medicago truncatula, MapMan bin assignment (PLAZA 5.0)

Identifier: 21.2.5
Parent bin: Cell wall organisation > hemicellulose
Child terms with annotated genes: Cell wall organisation > hemicellulose > arabinogalactan > biosynthesis (10); Cell wall organisation > hemicellulose > arabinogalactan > modification (2)

Cell wall organisation > hemicellulose > arabinogalactan > biosynthesis (10):
- Medtr2g078030
- Medtr4g013305
- Medtr4g048320
- Medtr3g073370
- Medtr8g463930
- Medtr2g088270
- Medtr4g022240
- Medtr4g035490
- Medtr6g011080
- Medtr4g053520

Cell wall organisation > hemicellulose > arabinogalactan > modification (2):
Medtr4g097110, Medtr5g015460
